Organism: Dioscorea dumetorum
Source: MapMan bin assignment (PLAZA 5.0)

Genes assigned to this bin (1):
- DDU550G0885

MapMan bin: RNA processing > messenger ribonucleoparticle (mRNP) export > TREX/THO mRNP trafficking complex > THO subcomplex > component THOC2/Tho2
Identifier: 16.10.1.1.2
Parent bin: RNA processing > messenger ribonucleoparticle (mRNP) export > TREX/THO mRNP trafficking complex > THO subcomplex
